# Pyruvate metabolism - Actinobacillus delphinicola
KEGG pathway adp00620
Organism: Actinobacillus delphinicola (Prokaryotes > Bacteria > other Gammaproteobacteria > Actinobacillus)
Projected from a reference pathway through KEGG orthologs, so not all of it need apply to this organism.
Class: Metabolism > Carbohydrate metabolism

[Pyruvate oxidation, pyruvate => acetyl-CoA (module M00307, complete in this genome)]
1) Pyruvate + Thiamin diphosphate => 2-(alpha-Hydroxyethyl)thiamine diphosphate. Pyruvate + Thiamin diphosphate <=> 2-(alpha-Hydroxyethyl)thiamine diphosphate + CO2 (R00014, EC 1.2.4.1). Catalysed by pyruvate dehydrogenase E1 component: aceE (NCTC12871_01600).
2) 2-(alpha-Hydroxyethyl)thiamine diphosphate + Enzyme N6-(lipoyl)lysine <=> [Dihydrolipoyllysine-residue acetyltransferase] S-acetyldihydrolipoyllysine + Thiamin diphosphate (R03270, EC 1.2.4.1). Catalysed by pyruvate dehydrogenase E1 component: aceE.
3) [Dihydrolipoyllysine-residue acetyltransferase] S-acetyldihydrolipoyllysine <=> Acetyl-CoA + Enzyme N6-(dihydrolipoyl)lysine. Acetyl-CoA + Enzyme N6-(dihydrolipoyl)lysine <=> CoA + [Dihydrolipoyllysine-residue acetyltransferase] S-acetyldihydrolipoyllysine (R02569, EC 2.3.1.12). Catalysed by pyruvate dehydrogenase E2 component (dihydrolipoyllysine-residue acetyltransferase): aceF (NCTC12871_01599).
* Alternative to steps 1-3: Pyruvate => Acetyl-CoA. Pyruvate + CoA + NAD+ <=> Acetyl-CoA + CO2 + NADH + H+ (R00209, EC 1.2.1.104). Catalysed by pyruvate dehydrogenase E1 component: aceE; dihydrolipoyl dehydrogenase: lpdA (NCTC12871_01598); pyruvate dehydrogenase E2 component (dihydrolipoyllysine-residue acetyltransferase): aceF.
4) Enzyme N6-(dihydrolipoyl)lysine <=> Enzyme N6-(lipoyl)lysine. Enzyme N6-(dihydrolipoyl)lysine + NAD+ <=> Enzyme N6-(lipoyl)lysine + NADH + H+ (R07618, EC 1.8.1.4). Catalysed by dihydrolipoyl dehydrogenase: lpdA.

[Phosphate acetyltransferase-acetate kinase pathway, acetyl-CoA => acetate (module M00579, complete in this genome)]
1) Acetyl-CoA <=> Acetyl phosphate. Acetyl-CoA + Orthophosphate <=> CoA + Acetyl phosphate (R00230, EC 2.3.1.8). Catalysed by phosphate acetyltransferase: pta (NCTC12871_00026).
2) Acetyl phosphate <=> Acetate. ATP + Acetate <=> ADP + Acetyl phosphate (R00315, EC 2.7.2.1). Catalysed by acetate kinase: ackA (NCTC12871_00027).

[Further reactions]
* (S)-Malate <=> Pyruvate + CO2. (S)-Malate + NADP+ <=> Pyruvate + CO2 + NADPH + H+ (R00216, EC 1.1.1.40). Catalysed by malate dehydrogenase (oxaloacetate-decarboxylating)(NADP+): maeB (NCTC12871_00417).
* Oxaloacetate <=> (S)-Malate. (S)-Malate + NAD+ <=> Oxaloacetate + NADH + H+ (R00342, EC 1.1.1.37). Catalysed by malate dehydrogenase: mdh (NCTC12871_00195).
* Phosphoenolpyruvate => Pyruvate. ATP + Pyruvate <=> ADP + Phosphoenolpyruvate (R00200, EC 2.7.1.40). Catalysed by pyruvate kinase: pykA (NCTC12871_01560).
* Acetyl phosphate => Acetate. Acetyl phosphate + H2O <=> Acetate + Orthophosphate (R00317, EC 3.6.1.7). Catalysed by acylphosphatase: acyP (NCTC12871_01486).
* Acetyl-CoA + Formate <=> Pyruvate. Acetyl-CoA + Formate <=> CoA + Pyruvate (R00212, EC 2.3.1.54). Catalysed by formate C-acetyltransferase: pflB (NCTC12871_00370).
* Pyruvate => Acetate. Pyruvate + Ubiquinone + H2O <=> Acetate + Ubiquinol + CO2 (R03145, EC 1.2.5.1). Catalysed by pyruvate dehydrogenase (quinone): ilvG (NCTC12871_00878).
* Acetyl-CoA => Malonyl-CoA. ATP + Acetyl-CoA + HCO3- <=> ADP + Orthophosphate + Malonyl-CoA (R00742, EC 6.4.1.2). Catalysed by acetyl-CoA carboxylase, biotin carboxylase subunit: accC (NCTC12871_01441); acetyl-CoA carboxylase carboxyl transferase subunit alpha: accA (NCTC12871_00558); acetyl-CoA carboxylase carboxyl transferase subunit beta: accD (NCTC12871_01694); acetyl-CoA carboxylase biotin carboxyl carrier protein: accB (NCTC12871_01440).
* Pyruvate <=> (R)-Lactate. (R)-Lactate + Quinone <=> Pyruvate + Hydroquinone (R11591, EC 1.1.5.12). Catalysed by D-lactate dehydrogenase (quinone): dld (NCTC12871_00784).
* (R)-Lactate <=> Pyruvate. (R)-Lactate + NAD+ <=> Pyruvate + NADH + H+ (R00704, EC 1.1.1.28). Catalysed by D-lactate dehydrogenase (quinone): dld.
* Oxaloacetate <=> Phosphoenolpyruvate. ATP + Oxaloacetate <=> ADP + Phosphoenolpyruvate + CO2 (R00341, EC 4.1.1.49). Catalysed by phosphoenolpyruvate carboxykinase (ATP): pckA (NCTC12871_00741).
* Phosphoenolpyruvate => Pyruvate. Nucleoside triphosphate + Pyruvate <=> NDP + Phosphoenolpyruvate (R02320, EC 2.7.1.40). Catalysed by pyruvate kinase: pykA.
* (S)-Malate <=> Fumarate. (S)-Malate <=> Fumarate + H2O (R01082, EC 4.2.1.2). Catalysed by fumarate hydratase, class II: fumC (NCTC12871_01058).
* Fumarate => Succinate. Quinone + Succinate <=> Hydroquinone + Fumarate (R02164, EC 1.3.5.1). Catalysed by succinate dehydrogenase flavoprotein subunit: frdA (NCTC12871_01408); succinate dehydrogenase iron-sulfur subunit: frdB (NCTC12871_01407); succinate dehydrogenase subunit C: frdC (NCTC12871_01406); succinate dehydrogenase subunit D: frdD (NCTC12871_01405).
* (S)-Lactate => Pyruvate. (S)-Lactate + 2 Ferricytochrome c <=> Pyruvate + 2 Ferrocytochrome c + 2 H+ (R00196, EC 1.1.2.3). Catalysed by L-lactate dehydrogenase (cytochrome): lldD (NCTC12871_01605).
* Ethanol <=> Acetaldehyde. Ethanol + NAD+ <=> Acetaldehyde + NADH + H+ (R00754, EC 1.1.1.1). Catalysed by S-(hydroxymethyl)glutathione dehydrogenase / alcohol dehydrogenase: adh1 (NCTC12871_00440); alcohol dehydrogenase: adhB (NCTC12871_01188).
* (R)-S-Lactoylglutathione => (R)-Lactate. (R)-S-Lactoylglutathione + H2O <=> Glutathione + (R)-Lactate (R01736, EC 3.1.2.6). Catalysed by hydroxyacylglutathione hydrolase: gloB (NCTC12871_01448), NCTC12871_01498.
* (R)-S-Lactoylglutathione <=> Methylglyoxal. (R)-S-Lactoylglutathione <=> Glutathione + Methylglyoxal (R02530, EC 4.4.1.5). Catalysed by lactoylglutathione lyase: gloA (NCTC12871_00559).

[Compounds on the reference map, across all species]
Pyruvate; Acetyl-CoA; Acetate; Oxaloacetate; Succinate; Formate; Thiamin diphosphate; Phosphoenolpyruvate; Malonyl-CoA; Acetaldehyde; Fumarate; (S)-Malate; (S)-Lactate; Acetyl phosphate; (R)-Lactate; Acetoacetyl-CoA; (S)-Lactaldehyde; Ethanol; Methylglyoxal; (R)-Lactaldehyde; (R)-2-Hydroxybutane-1,2,4-tricarboxylate; (R)-2-Ethylmalate; alpha-Isopropylmalate; Acetylenedicarboxylate; (R)-S-Lactoylglutathione; 2-Hydroxyethylenedicarboxylate; 2-(alpha-Hydroxyethyl)thiamine diphosphate; Acetyl adenylate; 2-Propylmalate; Enzyme N6-(lipoyl)lysine; Enzyme N6-(dihydrolipoyl)lysine; [Dihydrolipoyllysine-residue acetyltransferase] S-acetyldihydrolipoyllysine

[Modules complete in this genome]
* Phosphate acetyltransferase-acetate kinase pathway, acetyl-CoA => acetate (M00579)
* Pyruvate oxidation, pyruvate => acetyl-CoA (M00307)

[Related pathways]
* Glycolysis / Gluconeogenesis; Citrate cycle (TCA cycle); Fatty acid biosynthesis; Alanine, aspartate and glutamate metabolism; Glycine, serine and threonine metabolism; Valine, leucine and isoleucine biosynthesis; Lysine biosynthesis; Glyoxylate and dicarboxylate metabolism; Propanoate metabolism; Butanoate metabolism; Nicotinate and nicotinamide metabolism
